Selenocompound metabolism - Oceanobacillus sp. 143
KEGG pathway ocb00450
Organism: Oceanobacillus sp. 143 (Prokaryotes > Bacteria > Bacillati > Bacillota)
Genes are placed on KEGG's reference pathway by orthology. The organism may not use every step.
Class: Metabolism > Metabolism of other amino acids

Reactions
* Selenate => Adenylyl selenate. ATP + Selenate <=> Diphosphate + Adenylyl selenate (R04929, EC 2.7.7.4). Catalysed by sulfate adenylyltransferase: sat (CV093_15645).
* L-Selenomethionine => Selenomethionyl-tRNA(Met). ATP + L-Selenomethionine + tRNA(Met) <=> AMP + Diphosphate + Selenomethionyl-tRNA(Met) (R04773, EC 6.1.1.10). Catalysed by methionyl-tRNA synthetase: metG (CV093_00235).
* Selenite => Hydrogen selenide. Hydrogen selenide + 3 NADP+ + 3 H2O <=> Selenite + 3 NADPH + 5 H+ (R03596, EC 1.8.1.9). Catalysed by thioredoxin reductase (NADPH): trxB (CV093_14910).
* Methylselenic acid => Methaneselenol. 2 NADPH + 2 H+ + Methylselenic acid <=> 2 NADP+ + 2 H2O + Methaneselenol (R09372, EC 1.8.1.9). Catalysed by thioredoxin reductase (NADPH): trxB.
